Protein modification > targeting peptide maturation > mitochondrion > IMP inner mitochondrial membrane signal peptidase heterodimer
Avicennia marina, MapMan bin assignment (PLAZA 5.0)

Identifier: 18.11.2.1
Parent bin: Protein modification > targeting peptide maturation > mitochondrion
Child terms with annotated genes: Protein modification > targeting peptide maturation > mitochondrion > IMP inner mitochondrial membrane signal peptidase heterodimer > component IMP1 (2); Protein modification > targeting peptide maturation > mitochondrion > IMP inner mitochondrial membrane signal peptidase heterodimer > component IMP2 (1)

Protein modification > targeting peptide maturation > mitochondrion > IMP inner mitochondrial membrane signal peptidase heterodimer > component IMP1 (2):
- MSTRG.7471
- MSTRG.14995

Protein modification > targeting peptide maturation > mitochondrion > IMP inner mitochondrial membrane signal peptidase heterodimer > component IMP2 (1):
MSTRG.26806
